Cysteine and methionine metabolism - Eremothecium gossypii
KEGG pathway ago00270
Organism: Eremothecium gossypii (Eukaryotes > Fungi > Ascomycetes > Saccharomycetes)
Derived from the reference map by orthology, which does not show that the pathway is active here.
Class: Metabolism > Amino acid metabolism

[Methionine salvage pathway (module M00034, complete in this genome)]
(1) L-Methionine => S-Adenosyl-L-methionine. Orthophosphate + Diphosphate + S-Adenosyl-L-methionine <=> ATP + L-Methionine + H2O (R00177, EC 2.5.1.6). Catalysed by S-adenosylmethionine synthetase: AGOS_AFR692C.
(2) S-Adenosyl-L-methionine => S-Adenosylmethioninamine. S-Adenosyl-L-methionine + H+ <=> S-Adenosylmethioninamine + CO2 (R00178, EC 4.1.1.50). Catalysed by S-adenosylmethionine decarboxylase: AGOS_ABL061C.
(3) S-Adenosylmethioninamine => 5'-Methylthioadenosine. S-Adenosylmethioninamine + Putrescine <=> 5'-Methylthioadenosine + Spermidine (R01920, EC 2.5.1.16). Catalysed by spermidine synthase: AGOS_ADL340W.
(4) 5'-Methylthioadenosine => 5-Methylthio-D-ribose. Reaction R01401. No gene is listed for this step.
(5) 5-Methylthio-D-ribose => S-Methyl-5-thio-D-ribose 1-phosphate. Reaction R04143. No gene is listed for this step.
  Alternative to steps 4-5: 5'-Methylthioadenosine => S-Methyl-5-thio-D-ribose 1-phosphate. 5'-Methylthioadenosine + Orthophosphate <=> Adenine + S-Methyl-5-thio-D-ribose 1-phosphate (R01402, EC 2.4.2.28). Catalysed by 5'-methylthioadenosine phosphorylase: AGOS_AAL160W.
(6) S-Methyl-5-thio-D-ribose 1-phosphate <=> S-Methyl-5-thio-D-ribulose 1-phosphate (R04420, EC 5.3.1.23). Catalysed by methylthioribose-1-phosphate isomerase: AGOS_AAR098W.
(7) S-Methyl-5-thio-D-ribulose 1-phosphate => 2,3-Diketo-5-methylthiopentyl-1-phosphate. S-Methyl-5-thio-D-ribulose 1-phosphate <=> 2,3-Diketo-5-methylthiopentyl-1-phosphate + H2O (R07392, EC 4.2.1.109). Catalysed by methylthioribulose-1-phosphate dehydratase: AGOS_ACL126W.
(8) 2,3-Diketo-5-methylthiopentyl-1-phosphate => 2-Hydroxy-3-keto-5-methylthiopentenyl-1-phosphate. Reaction R07393. No gene is listed for this step.
(9) 2-Hydroxy-3-keto-5-methylthiopentenyl-1-phosphate => 1,2-Dihydroxy-5-(methylthio)pent-1-en-3-one. Reaction R07394. No gene is listed for this step.
  Alternative to steps 8-9: 2,3-Diketo-5-methylthiopentyl-1-phosphate => 1,2-Dihydroxy-5-(methylthio)pent-1-en-3-one. 2,3-Diketo-5-methylthiopentyl-1-phosphate + H2O <=> 1,2-Dihydroxy-5-(methylthio)pent-1-en-3-one + Orthophosphate (R07395, EC 3.1.3.77). Catalysed by enolase-phosphatase E1: AGOS_AFR359C.
(10) 1,2-Dihydroxy-5-(methylthio)pent-1-en-3-one => 4-Methylthio-2-oxobutanoic acid. 1,2-Dihydroxy-5-(methylthio)pent-1-en-3-one + Oxygen <=> 4-Methylthio-2-oxobutanoic acid + Formate (R07364, EC 1.13.11.54). Catalysed by 1,2-dihydroxy-3-keto-5-methylthiopentene dioxygenase: AGOS_ADR021W.
(11) 4-Methylthio-2-oxobutanoic acid => L-Methionine. Reaction R07396 or R12507. No gene is listed for this step.

[Methionine biosynthesis, aspartate => homoserine => methionine (module M00017, complete in this genome)]
(1) L-Aspartate => 4-Phospho-L-aspartate. ATP + L-Aspartate <=> ADP + 4-Phospho-L-aspartate (R00480, EC 2.7.2.4). Catalysed by aspartate kinase: AGOS_ADL086C.
(2) 4-Phospho-L-aspartate => L-Aspartate 4-semialdehyde. L-Aspartate 4-semialdehyde + Orthophosphate + NADP+ <=> 4-Phospho-L-aspartate + NADPH + H+ (R02291, EC 1.2.1.11). Catalysed by aspartate-semialdehyde dehydrogenase: AGOS_AGL175W.
(3) L-Aspartate 4-semialdehyde <=> L-Homoserine. L-Homoserine + NAD+ <=> L-Aspartate 4-semialdehyde + NADH + H+ (R01773, EC 1.1.1.3). Catalysed by homoserine dehydrogenase: AGOS_ABL080W. Alternatively: L-Homoserine + NADP+ <=> L-Aspartate 4-semialdehyde + NADPH + H+ (R01775, EC 1.1.1.3). Catalysed by homoserine dehydrogenase: AGOS_ABL080W.
(4) L-Homoserine <=> O-Succinyl-L-homoserine. Succinyl-CoA + L-Homoserine <=> CoA + O-Succinyl-L-homoserine (R01777, EC 2.3.1.46). Catalysed by homoserine O-acetyltransferase/O-succinyltransferase: AGOS_AFR682C.
(5) O-Succinyl-L-homoserine => L-Cystathionine. O-Succinyl-L-homoserine + L-Cysteine <=> L-Cystathionine + Succinate (R03260, EC 2.5.1.48). Catalysed by cystathionine gamma-synthase: AGOS_AER164C.
(6) From the product of step 3: L-Homoserine => O-Phospho-L-homoserine. ATP + L-Homoserine <=> ADP + O-Phospho-L-homoserine (R01771, EC 2.7.1.39). Catalysed by homoserine kinase: AGOS_ACR070W.
(7) O-Phospho-L-homoserine => L-Cystathionine. Reaction R13363. No gene is listed for this step.
(8) L-Cystathionine => L-Homocysteine. L-Cystathionine + H2O <=> L-Homocysteine + Ammonia + Pyruvate (R01286, EC 4.4.1.13). Catalysed by cysteine-S-conjugate beta-lyase: AGOS_ACL059C.
(9) L-Homocysteine => L-Methionine. 5-Methyltetrahydropteroyltri-L-glutamate + L-Homocysteine <=> Tetrahydropteroyltri-L-glutamate + L-Methionine (R04405, EC 2.1.1.14). Catalysed by 5-methyltetrahydropteroyltriglutamate--homocysteine methyltransferase: AGOS_ABR212C.

[Cysteine biosynthesis, homocysteine + serine => cysteine (module M00338, complete in this genome)]
(1) L-Serine + L-Homocysteine => L-Cystathionine. L-Serine + L-Homocysteine <=> L-Cystathionine + H2O (R01290, EC 4.2.1.22). Catalysed by cystathionine beta-synthase: AGOS_AGR012C.
(2) L-Cystathionine <=> L-Cysteine. L-Cystathionine + H2O <=> L-Cysteine + Ammonia + 2-Oxobutanoate (R01001, EC 4.4.1.1). Catalysed by cystathionine gamma-lyase: AGOS_AEL341W.

[Further reactions]
  S-Adenosyl-L-homocysteine => L-Homocysteine. S-Adenosyl-L-homocysteine + H2O <=> Adenosine + L-Homocysteine (R00192, EC 3.13.2.1). Catalysed by adenosylhomocysteinase: AGOS_AFR243C.
  O-Acetyl-L-serine + Hydrogen sulfide => L-Cysteine. O-Acetyl-L-serine + Hydrogen sulfide <=> L-Cysteine + Acetate (R00897, EC 2.5.1.47). Catalysed by cysteine synthase: AGOS_AEL161W, AGOS_AGR021C; O-acetylhomoserine/O-acetylserine sulfhydrylase: AGOS_ADL031W.
  1,2-Dihydroxy-5-(methylthio)pent-1-en-3-one => 3-(Methylthio)propanoate. 1,2-Dihydroxy-5-(methylthio)pent-1-en-3-one + Oxygen <=> 3-(Methylthio)propanoate + Formate + CO (R07363, EC 1.13.11.53). Catalysed by 1,2-dihydroxy-3-keto-5-methylthiopentene dioxygenase: AGOS_ADR021W.
  L-Homocysteine => L-Methionine. S-Methyl-L-methionine + L-Homocysteine <=> 2 L-Methionine (R11063, EC 2.1.1.10). Catalysed by homocysteine S-methyltransferase: AGOS_AFR410W, AGOS_ABL125W.
  L-Homoserine => O-Acetyl-L-homoserine. Acetyl-CoA + L-Homoserine <=> CoA + O-Acetyl-L-homoserine (R01776, EC 2.3.1.31). Catalysed by homoserine O-acetyltransferase/O-succinyltransferase: AGOS_AFR682C.
  O-Acetyl-L-homoserine => L-Homocysteine. O-Acetyl-L-homoserine + Thiosulfate + Thioredoxin + H+ <=> L-Homocysteine + Sulfite + Thioredoxin disulfide + Acetate (R02026). Catalysed by cystathionine gamma-synthase: AGOS_AER164C.
  O-Acetyl-L-homoserine => L-Cystathionine. O-Acetyl-L-homoserine + L-Cysteine <=> L-Cystathionine + Acetate (R03217, EC 2.5.1.48). Catalysed by cystathionine gamma-synthase: AGOS_AER164C.
  O-Succinyl-L-homoserine => 2-Oxobutanoate. O-Succinyl-L-homoserine + H2O <=> 2-Oxobutanoate + Succinate + Ammonia (R00999, EC 2.5.1.48). Catalysed by cystathionine gamma-synthase: AGOS_AER164C.
  2-Oxobutanoate <=> (S)-2-Aminobutanoate. (S)-2-Aminobutanoate + 2-Oxoglutarate <=> 2-Oxobutanoate + L-Glutamate (R10991, EC 2.6.1.42). Catalysed by branched-chain amino acid aminotransferase: AGOS_ADL384W.
  (S)-2-Aminobutanoate => gamma-L-Glutamyl-L-2-aminobutyrate. ATP + L-Glutamate + (S)-2-Aminobutanoate <=> ADP + Orthophosphate + gamma-L-Glutamyl-L-2-aminobutyrate (R10993, EC 6.3.2.2). Catalysed by glutamate---cysteine ligase catalytic subunit: AGOS_AFR086C.
  gamma-L-Glutamyl-L-2-aminobutyrate => Ophthalmate. ATP + gamma-L-Glutamyl-L-2-aminobutyrate + Glycine <=> ADP + Orthophosphate + Ophthalmate (R10994, EC 6.3.2.3). Catalysed by glutathione synthase: AGOS_ACR284C.
  O-Succinyl-L-homoserine => L-Homocysteine. O-Succinyl-L-homoserine + Hydrogen sulfide <=> L-Homocysteine + Succinate (R01288, EC 2.5.1.48). Catalysed by cystathionine gamma-synthase: AGOS_AER164C.
  L-Cysteine <=> Pyruvate. L-Cysteine + H2O <=> Hydrogen sulfide + Pyruvate + Ammonia (R00782, EC 4.4.1.1, 4.4.1.13). Catalysed by cystathionine gamma-lyase: AGOS_AEL341W; cysteine-S-conjugate beta-lyase: AGOS_ACL059C.
  3-Sulfino-L-alanine => 3-Sulfinylpyruvate. 3-Sulfino-L-alanine + 2-Oxoglutarate <=> 3-Sulfinylpyruvate + L-Glutamate (R02619, EC 2.6.1.1). Catalysed by aspartate aminotransferase, cytoplasmic: AGOS_AFR211C; aspartate aminotransferase, mitochondrial: AGOS_ABL038W.
  Mercaptopyruvate => Pyruvate. Mercaptopyruvate + Thioredoxin <=> Hydrogen sulfide + Pyruvate + Thioredoxin disulfide (R03105, EC 2.8.1.2). Catalysed by thiosulfate/3-mercaptopyruvate sulfurtransferase: AGOS_AAL096W.
  L-Cysteine <=> Mercaptopyruvate. L-Cysteine + 2-Oxoglutarate <=> Mercaptopyruvate + Glutamate (R00896, EC 2.6.1.1). Catalysed by aspartate aminotransferase, cytoplasmic: AGOS_AFR211C; aspartate aminotransferase, mitochondrial: AGOS_ABL038W.
  L-Cysteate <=> 3-Sulfopyruvate. L-Cysteate + 2-Oxoglutarate <=> 3-Sulfopyruvate + L-Glutamate (R02433, EC 2.6.1.1). Catalysed by aspartate aminotransferase, cytoplasmic: AGOS_AFR211C; aspartate aminotransferase, mitochondrial: AGOS_ABL038W.
  L-Cystine => Thiocysteine. L-Cystine + H2O <=> Pyruvate + Ammonia + Thiocysteine (R02408, EC 4.4.1.1, 4.4.1.13). Catalysed by cystathionine gamma-lyase: AGOS_AEL341W; cysteine-S-conjugate beta-lyase: AGOS_ACL059C.
  L-Serine => Dehydroalanine. L-Serine <=> Dehydroalanine + H2O (R00590, EC 4.3.1.17). Catalysed by L-serine/L-threonine ammonia-lyase: AGOS_AFR747W.
  O-Phospho-L-serine <=> 3-Phosphonooxypyruvate. O-Phospho-L-serine + 2-Oxoglutarate <=> 3-Phosphonooxypyruvate + L-Glutamate (R04173, EC 2.6.1.52). Catalysed by phosphoserine aminotransferase: AGOS_AGR288W.
  3-Phosphonooxypyruvate <=> 3-Phospho-D-glycerate. 3-Phospho-D-glycerate + NAD+ <=> 3-Phosphonooxypyruvate + NADH + H+ (R01513, EC 1.1.1.95). Catalysed by D-3-phosphoglycerate dehydrogenase / 2-oxoglutarate reductase: AGOS_ACL032C.
  O-Phospho-L-serine => L-Cysteine. O-Phospho-L-serine + Hydrogen sulfide <=> L-Cysteine + Orthophosphate (R07274, EC 2.5.1.47). Catalysed by cysteine synthase: AGOS_AEL161W, AGOS_AGR021C.
  L-Methionine S-oxide => L-Methionine. L-Methionine + Thioredoxin disulfide + H2O <=> L-Methionine S-oxide + Thioredoxin (R02025, EC 1.8.4.14). Catalysed by L-methionine (R)-S-oxide reductase: AGOS_AFR115W.
  (2R)-3-Sulfolactate <=> 3-Sulfopyruvate. (2R)-3-Sulfolactate + NAD+ <=> 3-Sulfopyruvate + NADH + H+ (R07136, EC 1.1.1.37). Catalysed by malate dehydrogenase: AGOS_ADR252W, AGOS_ADL164C, AGOS_ADR152C.

[Other genes on the map]
  AGOS_AFR548C: AFR548Cp [K00838; EC 2.6.1.57, 2.6.1.39, 2.6.1.27, 2.6.1.5]
  AGOS_AGR167W: AGR167Wp [K00838; EC 2.6.1.57, 2.6.1.39, 2.6.1.27, 2.6.1.5]

[Modules complete in this genome]
  Methionine salvage pathway (M00034)
  Cysteine biosynthesis, homocysteine + serine => cysteine (M00338)
  Methionine biosynthesis, aspartate => homoserine => methionine (M00017)
